A KEGG organism pathway
Organism: Hibiscus syriacus (Rose-of-Sharon) (Eukaryotes > Plants > Eudicots > Mallow family)
The steps and any description are KEGG's general ones. This genome's genes are matched to them by orthology.

## Genes
120130387: ATPase GET3B-like [K01551; EC 7.3.2.7, 7.3.-.-]
120137115: ATPase GET3B-like [K01551; EC 7.3.2.7, 7.3.-.-]
120153406: ATPase ARSA2-like [K01551; EC 7.3.2.7, 7.3.-.-]
120156043: ATPase GET3B-like [K01551; EC 7.3.2.7, 7.3.-.-]
120157796: ATPase GET3B-like [K01551; EC 7.3.2.7, 7.3.-.-]
120161164: ATPase ARSA2-like isoform X1 [K01551; EC 7.3.2.7, 7.3.-.-]
120166317: ATPase ARSA2-like [K01551; EC 7.3.2.7, 7.3.-.-]
120173976: ATPase ARSA2-like [K01551; EC 7.3.2.7, 7.3.-.-]
120174721: ATPase GET3B-like [K01551; EC 7.3.2.7, 7.3.-.-]
120176559: ATPase GET3B-like [K01551; EC 7.3.2.7, 7.3.-.-]
120193001: ATPase ARSA2-like [K01551; EC 7.3.2.7, 7.3.-.-]
120196880: ATPase GET3B-like [K01551; EC 7.3.2.7, 7.3.-.-]
120207222: ATPase ARSA2-like [K01551; EC 7.3.2.7, 7.3.-.-]
120219151: ATPase GET3B-like [K01551; EC 7.3.2.7, 7.3.-.-]
120169066: LOW QUALITY PROTEIN: protein translocase subunit SECA2, chloroplastic-like [K03070; EC 7.4.2.8]
120173728: LOW QUALITY PROTEIN: protein translocase subunit SECA1, chloroplastic [K03070; EC 7.4.2.8]
120195963: protein translocase subunit SECA2, chloroplastic-like isoform X1 [K03070; EC 7.4.2.8]
120113613: probable thylakoidal processing peptidase 2, chloroplastic [K03100; EC 3.4.21.89]
120123346: chloroplast processing peptidase-like [K03100; EC 3.4.21.89]
120129843: chloroplast processing peptidase-like [K03100; EC 3.4.21.89]
120168258: thylakoidal processing peptidase 1, chloroplastic-like [K03100; EC 3.4.21.89]
120169120: probable thylakoidal processing peptidase 2, chloroplastic isoform X1 [K03100; EC 3.4.21.89]
120182153: chloroplast processing peptidase-like [K03100; EC 3.4.21.89]
120195084: chloroplast processing peptidase-like [K03100; EC 3.4.21.89]
120198877: probable thylakoidal processing peptidase 2, chloroplastic isoform X1 [K03100; EC 3.4.21.89]
120198955: probable thylakoidal processing peptidase 2, chloroplastic isoform X1 [K03100; EC 3.4.21.89]
120218836: chloroplast processing peptidase-like [K03100; EC 3.4.21.89]
120119609: signal recognition particle 54 kDa protein 2-like [K03106; EC 3.6.5.4]
120125439: signal recognition particle 54 kDa protein 2 [K03106; EC 3.6.5.4]
120137688: signal recognition particle 54 kDa protein 2-like [K03106; EC 3.6.5.4]
120159555: signal recognition particle 54 kDa protein 2-like [K03106; EC 3.6.5.4]
120168036: signal recognition particle 54 kDa protein, chloroplastic-like [K03106; EC 3.6.5.4]
120171230: signal recognition particle 54 kDa protein, chloroplastic-like [K03106; EC 3.6.5.4]
120180835: LOW QUALITY PROTEIN: signal recognition particle 54 kDa protein, chloroplastic-like [K03106; EC 3.6.5.4]
120195960: signal recognition particle 54 kDa protein 2-like isoform X1 [K03106; EC 3.6.5.4]
120203883: signal recognition particle 54 kDa protein 2-like [K03106; EC 3.6.5.4]
120114475: mitochondrial inner membrane protein OXA1-like [K03217]
120119119: inner membrane protein PPF-1, chloroplastic-like isoform X1 [K03217]
120125170: ALBINO3-like protein 1, chloroplastic [K03217]
120148135: inner membrane protein PPF-1, chloroplastic-like [K03217]
120160001: inner membrane protein PPF-1, chloroplastic-like [K03217]
120186956: mitochondrial inner membrane protein OXA1-like [K03217]
120203701: ALBINO3-like protein 1, chloroplastic [K03217]
120207083: mitochondrial inner membrane protein OXA1-like [K03217]
120125209: protein transport protein Sec61 subunit gamma-like [K07342]
120127632: protein transport protein Sec61 subunit gamma-1-like [K07342]
120137969: protein transport protein Sec61 subunit gamma-like [K07342]
120138462: protein transport protein Sec61 subunit gamma [K07342]
120139964: protein transport protein Sec61 subunit gamma-like [K07342]
120139971: protein transport protein Sec61 subunit gamma-like [K07342]
120147598: protein transport protein Sec61 subunit gamma-like [K07342]
120159458: protein transport protein Sec61 subunit gamma-like [K07342]
120174244: protein transport protein Sec61 subunit gamma-1 [K07342]
120185612: protein transport protein Sec61 subunit gamma-like [K07342]
120187270: protein transport protein Sec61 subunit gamma-1-like [K07342]
120193513: protein transport protein Sec61 subunit gamma-1-like [K07342]
120210109: protein transport protein Sec61 subunit gamma-1 [K07342]
120212350: protein transport protein Sec61 subunit gamma-like [K07342]
120215717: protein transport protein Sec61 subunit gamma-1-like [K07342]
120216105: protein transport protein Sec61 subunit gamma-like [K07342]
120128528: protein transport protein Sec61 subunit beta-like [K09481]
120132993: protein transport protein Sec61 subunit beta-like [K09481]
120139686: protein transport protein Sec61 subunit beta-like [K09481]
120141140: protein transport protein Sec61 subunit beta-like [K09481]
120161863: protein transport protein Sec61 subunit beta-like [K09481]
120164204: protein transport protein Sec61 subunit beta-like [K09481]
120164753: protein transport protein Sec61 subunit beta-like [K09481]
120120409: luminal-binding protein 4 [K09490; EC 5.6.1.10]
120120796: luminal-binding protein [K09490; EC 5.6.1.10]
120124592: heat shock 70 kDa protein BIP2-like [K09490; EC 5.6.1.10]
120142751: luminal-binding protein 5-like [K09490; EC 5.6.1.10]
120155177: luminal-binding protein-like [K09490; EC 5.6.1.10]
120162528: luminal-binding protein 5-like [K09490; EC 5.6.1.10]
120186907: luminal-binding protein-like [K09490; EC 5.6.1.10]
120199719: luminal-binding protein-like [K09490; EC 5.6.1.10]
120123257: mitochondrial inner membrane protease subunit 1-like [K09647; EC 3.4.21.-]
120164657: mitochondrial inner membrane protease subunit 1-like [K09647; EC 3.4.21.-]
120217452: mitochondrial inner membrane protease subunit 1-like [K09647; EC 3.4.21.-]
120217675: mitochondrial inner membrane protease subunit 1-like isoform X1 [K09647; EC 3.4.21.-]
120217736: mitochondrial inner membrane protease subunit 1-like [K09647; EC 3.4.21.-]
120126024: mitochondrial inner membrane protease subunit 2-like isoform X1 [K09648; EC 3.4.21.-]
120201013: mitochondrial inner membrane protease subunit 2 [K09648; EC 3.4.21.-]
120123738: protein transport protein Sec61 subunit alpha-like [K10956]
120127872: protein transport protein Sec61 subunit alpha-like [K10956]
120133479: protein transport protein Sec61 subunit alpha-like [K10956]
120146796: protein transport protein Sec61 subunit alpha-like [K10956]
120151278: protein transport protein Sec61 subunit alpha-like [K10956]
120155468: protein transport protein Sec61 subunit alpha-like isoform X1 [K10956]
120189818: protein transport protein Sec61 subunit alpha-like [K10956]
120190533: protein transport protein Sec61 subunit alpha-like [K10956]
120217230: protein transport protein Sec61 subunit alpha-like [K10956]
120219024: LOW QUALITY PROTEIN: preprotein translocase subunit SCY1, chloroplastic [K10956]
120128580: signal recognition particle receptor subunit beta-like [K12272]
120211227: uncharacterized protein LOC120211227 [K12275]
120121942: uncharacterized protein LOC120121942 [K12946; EC 3.4.-.-]
120184330: probable signal peptidase complex subunit 1 [K12946; EC 3.4.-.-]
120211560: probable signal peptidase complex subunit 1 [K12946; EC 3.4.-.-]
120119007: signal peptidase complex subunit 3B-like [K12948; EC 3.4.-.-]
120160018: signal peptidase complex subunit 3B-like isoform X1 [K12948; EC 3.4.-.-]
120125226: signal peptidase complex catalytic subunit SEC11A-like [K13280; EC 3.4.21.89]
120137947: signal peptidase complex catalytic subunit SEC11A-like [K13280; EC 3.4.21.89]
120156615: signal peptidase complex catalytic subunit SEC11C-like [K13280; EC 3.4.21.89]
120159571: signal peptidase complex catalytic subunit SEC11A-like [K13280; EC 3.4.21.89]
120169859: signal peptidase complex catalytic subunit SEC11C-like [K13280; EC 3.4.21.89]
120183608: signal peptidase complex catalytic subunit SEC11C-like [K13280; EC 3.4.21.89]
120185679: signal peptidase complex catalytic subunit SEC11A-like [K13280; EC 3.4.21.89]
120212304: signal peptidase complex catalytic subunit SEC11A-like [K13280; EC 3.4.21.89]
120216942: small glutamine-rich tetratricopeptide repeat-containing protein alpha [K16365]
120151732: uncharacterized protein LOC120151732 [K22384]
120204143: uncharacterized protein LOC120204143 [K22384]
120205042: uncharacterized protein LOC120205042 [K22384]
120211071: uncharacterized protein LOC120211071 isoform X1 [K22384]
120217497: uncharacterized protein LOC120217497 [K22384]
120175753: Golgi to ER traffic protein 4 homolog isoform X1 [K23387]
120117597: ubiquitin-like domain-containing protein CIP73 [K23390]
120169379: ubiquitin-like domain-containing protein CIP73 isoform X1 [K23390]
120179408: ubiquitin-like domain-containing protein CIP73 [K23390]

This pathway is Protein export - Hibiscus syriacus (Rose-of-Sharon).
KEGG pathway hsyr03060
Class: Genetic Information Processing > Folding, sorting and degradation
